C5-Branched dibasic acid metabolism - Aeromicrobium erythreum
KEGG pathway aer00660
Organism: Aeromicrobium erythreum (Prokaryotes > Bacteria > Actinomycetota > Aeromicrobium)
The steps and any description are KEGG's general ones. This genome's genes are matched to them by orthology.
Class: Metabolism > Carbohydrate metabolism

[Isoleucine biosynthesis, pyruvate => 2-oxobutanoate (module M00535, partly present)]
Step 1: Pyruvate => (R)-2-Methylmalate. Reaction R07399. No gene is listed for this step.
Step 2: (R)-2-Methylmalate <=> 2-Methylmaleate. (R)-2-Methylmalate <=> 2-Methylmaleate + H2O (R03896, EC 4.2.1.35). Catalysed by 3-isopropylmalate/(R)-2-methylmalate dehydratase large subunit: AERYTH_11365; 3-isopropylmalate/(R)-2-methylmalate dehydratase small subunit: AERYTH_11360.
Step 3: 2-Methylmaleate <=> D-erythro-3-Methylmalate. 2-Methylmaleate + H2O <=> D-erythro-3-Methylmalate (R03898, EC 4.2.1.35). Catalysed by 3-isopropylmalate/(R)-2-methylmalate dehydratase large subunit: AERYTH_11365; 3-isopropylmalate/(R)-2-methylmalate dehydratase small subunit: AERYTH_11360.
Step 4: D-erythro-3-Methylmalate <=> 2-Oxobutanoate. 2-Oxobutanoate + CO2 + NADH + H+ <=> D-erythro-3-Methylmalate + NAD+ (R00994, EC 1.1.1.85). Catalysed by 3-isopropylmalate dehydrogenase: AERYTH_07090.

[Further reactions]
Pyruvate => (S)-2-Acetolactate. (S)-2-Acetolactate + CO2 <=> 2 Pyruvate (R00226, EC 2.2.1.6). Catalysed by acetolactate synthase I/II/III large subunit: AERYTH_07040; acetolactate synthase I/III small subunit: AERYTH_07045.
Propanoyl-CoA + Glyoxylate <=> L-erythro-3-Methylmalyl-CoA (R00934, EC 4.1.3.24). Catalysed by malyl-CoA/(S)-citramalyl-CoA lyase: AERYTH_05645.
L-erythro-3-Methylmalyl-CoA <=> 2-Methylfumaryl-CoA. L-erythro-3-Methylmalyl-CoA <=> 2-Methylfumaryl-CoA + H2O (R05076, EC 4.2.1.148). Catalysed by 2-methylfumaryl-CoA hydratase: AERYTH_05815.
Itaconate <=> Itaconyl-CoA. ATP + Itaconate + CoA <=> ADP + Orthophosphate + Itaconyl-CoA (R02404, EC 6.2.1.5). Catalysed by succinyl-CoA synthetase alpha subunit: AERYTH_03875; succinyl-CoA synthetase beta subunit: AERYTH_03870.
(3S)-Citramalyl-CoA <=> Pyruvate. (3S)-Citramalyl-CoA <=> Acetyl-CoA + Pyruvate (R00237, EC 4.1.3.25). Catalysed by malyl-CoA/(S)-citramalyl-CoA lyase: AERYTH_05645.
